Organism: Oppiella nova. Proteins placed by automatic annotation (unreviewed entries).

Other members. Genes: ONB1V03_LOCUS6509 (A0A7R9LU65), ONB1V03_LOCUS6872 (A0A7R9LWJ5), ONB1V03_LOCUS9110 (A0A7R9M4V2), ONB1V03_LOCUS11597 (A0A7R9M7W8), ONB1V03_LOCUS6193 (A0A7R9QIK4), ONB1V03_LOCUS13558 (A0A7R9QTC2), ONB1V03_LOCUS21146 (A0A7R9QZX5), ONB1V03_LOCUS20729 (A0A7R9R0S5)

Pathway: 5-methoxycarbonylmethyl-2-thiouridine-tRNA biosynthesis (trna modification) in Oppiella nova.
